Proteasomal Pup-dependent pathway in Corynebacterium frankenforstense DSM 45800

Class: Protein degradation. Proteins placed by automatic annotation (unreviewed entries).

Other members. Genes: pup (CFRA_05850, A0A1L7CSM0), pafA (CFRA_05855, A0A1L7CSM8)
